Salicylic acid signaling

Organism: Trifolium pratense
Source: Plant Reactome R-TPR-6788019

Inferred computationally, by protein orthology, from the curated rice pathway; names of forms and residue numbers follow that pathway's proteins.

Parent pathway: Hormone signaling, transport, and metabolism

Steps (the source gives no order; links and order are inferred where one step's product is used by another):

(1) Formation of EDS1/PAD4 complex
Reaction: Homologues of PAD4/EDS1 (OS11G0195500) + LOC123905734 → EDS1/PAD4 complex
Compartment: cytosol
Activators (+): ST
Where:
  Homologues of PAD4/EDS1 (OS11G0195500) = any of Tp57577_TGAC_v2_gene37403, Tp57577_TGAC_v2_gene37429
  EDS1/PAD4 complex = complex of Homologues of PAD4/EDS1 (OS11G0195500), LOC123905734
  ST = salicylate
Leads to: step 2

(2) Nuclear uptake of EDs1/PAD4 complex
Reaction: EDS1/PAD4 complex [cytosol] → EDS1/PAD4 complex [nucleoplasm]

(3) SSN2 binds TGA/activated NPR1
Reaction: Tp57577_TGAC_v2_gene5138 + TGA/activated NPR1 → TGA/NPR1/SSN2 complex
Compartment: nucleoplasm
Where:
  TGA/activated NPR1 = complex of activated NPR1/NH1, TGA2/4 like
  activated NPR1/NH1 = complex of Ghost homologue of OsNH1/NPR1 like (OS01G0194300), Cu2+, salicylate
  TGA2/4 like = any of Homologues of OS03G0318600, Homologues of OS01G0808100, Tp57577_TGAC_v2_gene40215
  Homologues of OS03G0318600 = any of Tp57577_TGAC_v2_gene8539, LOC123893038, Tp57577_TGAC_v2_gene8527
  Homologues of OS01G0808100 = any of LOC123893038, Tp57577_TGAC_v2_gene8527
  TGA/NPR1/SSN2 complex = complex of TGA/activated NPR1, Tp57577_TGAC_v2_gene5138

(4) Transcription of WRKY42
Outputs: Tp57577_TGAC_v2_gene5418
Compartment: nucleoplasm

(5) Cu2+ Salicylic acid activate NPR3/NPR4
Reaction: Homologues of OsNH3/OsNH2/NPR3/NPR4 Like (OS01G0767900) + Cu2+ + ST → activated NPR3/NPR4
Compartment: cytosol
Where:
  Homologues of OsNH3/OsNH2/NPR3/NPR4 Like (OS01G0767900) = any of LOC123921249, Tp57577_TGAC_v2_gene17508
  activated NPR3/NPR4 = complex of Cu2+, ST, Homologues of OsNH3/OsNH2/NPR3/NPR4 Like (OS01G0767900)

(6) SA binds and activates OsMPK6
Reaction: ST + Homologues of MPK6(Os10g0533600) → activated MPK6
Compartment: cytosol
Where:
  Homologues of MPK6(Os10g0533600) = any of Tp57577_TGAC_v2_gene6652, LOC123916746
  activated MPK6 = complex of ST, Homologues of MPK6(Os10g0533600)

(7) Homologous recombination DNA repair (BRCA2A like)
Reaction: Tp57577_TGAC_v2_gene19329 + DNA breakage → Homologous recombination/ DNA repair
Compartment: nucleoplasm
Activators (+): salicylate

Members (14): LOC123893038, LOC123905734, LOC123916746, LOC123921249, Tp57577_TGAC_v2_gene17508, Tp57577_TGAC_v2_gene19329, Tp57577_TGAC_v2_gene37403, Tp57577_TGAC_v2_gene37429, Tp57577_TGAC_v2_gene40215, Tp57577_TGAC_v2_gene5138, Tp57577_TGAC_v2_gene5418, Tp57577_TGAC_v2_gene6652, Tp57577_TGAC_v2_gene8527, Tp57577_TGAC_v2_gene8539